Glycogen biosynthesis in Pantoea rodasii

Class: Glycan biosynthesis. Proteins placed by automatic annotation (unreviewed entries).

Member: glucose-1-phosphate adenylyltransferase (EC 2.7.7.27). Genes: glgC (PRCB_24750, A0A2M9W498)
  alpha-D-glucose 1-phosphate + ATP + H(+) = ADP-alpha-D-glucose + diphosphate [RHEA:12120]
Member: starch synthase (EC 2.4.1.21). Genes: glgA (PRCB_24755, A0A2M9W4A3)
  [(1->4)-alpha-D-glucosyl](n) + ADP-alpha-D-glucose = [(1->4)-alpha-D-glucosyl](n+1) + ADP + H(+) [RHEA:18189]
Other members. Genes: glgB (PRCB_24740, A0A2M9W497)
